N-acetylneuraminate metabolism in Nonomuraea polychroma

Class: Amino-sugar metabolism. Proteins placed by automatic annotation (unreviewed entries).

Member: N-acylneuraminate cytidylyltransferase (EC 2.7.7.43). Genes: EDD27_2590 (A0A438M363)
  an N-acylneuraminate + CTP = a CMP-N-acyl-beta-neuraminate + diphosphate [RHEA:11344]
